Lipoprotein biosynthesis (signal peptide cleavage) in Pseudomonas japonica

Class: Protein modification. Proteins placed by automatic annotation (unreviewed entries).

Other members. Genes: lspA (SAMN05444352_1019, A0A238ZWW0)
